A KEGG organism pathway
Organism: Psychromicrobium lacuslunae (Prokaryotes > Bacteria > Actinomycetota > Psychromicrobium)
Genes are placed on KEGG's reference pathway by orthology. The organism may not use every step.

Interactions and regulation (reference wiring, genes placed by orthology)
UM93_07890 [iscS]/UM93_06700 [iscS] activates UM93_07295 [TST]/UM93_03425 [TST].
UM93_13890 [moaD]/UM93_01605 [moaD] binds UM93_08455 [moeZR].
UM93_13890 [moaD]/UM93_01605 [moaD] activates UM93_01695 [MOCS2B].
UM93_07890 [iscS]/UM93_06700 [iscS] activates UM93_08455 [moeZR].

Genes
UM93_07890: cysteine desulfurase [K04487; EC 2.8.1.7]
UM93_06700: cysteine desulfurase [K04487; EC 2.8.1.7]
UM93_07295: thiosulfate sulfurtransferase [K01011; EC 2.8.1.1, 2.8.1.2]
UM93_03425: thiosulfate sulfurtransferase [K01011; EC 2.8.1.1, 2.8.1.2]
UM93_07885: thiouridylase [K00566; EC 2.8.1.13]
UM93_01695: molybdenum cofactor biosynthesis protein MoaE [K03635; EC 2.8.1.12]
UM93_01610: molybdenum cofactor biosynthesis protein MoeA [K03639; EC 4.1.99.22]
UM93_13890: thiamine biosynthesis protein ThiS [K03636]
UM93_01605: molybdenum cofactor biosynthesis protein MoaD [K03636]
UM93_08455: molybdopterin biosynthesis-like protein MoeZ [K21147; EC 2.7.7.80, 2.7.7.-, 2.8.1.11, 2.8.1.-]
UM93_01685: molybdenum cofactor biosynthesis protein MoaC [K03637; EC 4.6.1.17]
UM93_08480: thiamine biosynthesis protein ThiS [K03154]

The pathway described above: Sulfur relay system - Psychromicrobium lacuslunae
KEGG pathway ari04122
Class: Genetic Information Processing > Folding, sorting and degradation

Ubiquitin and ubiquitin-like proteins (Ubls) are signalling messengers that control many cellular functions, such as cell proliferation, apoptosis, and DNA repair. It is suggested that Ub-protein modification evolved from prokaryotic sulfurtransfer systems. Molybdenum cofactor (Moco) and thiamin are sulfur-containing cofactors whose biosynthesis includes a key sulfur transfer step that uses unique sulfur carrier proteins, MoaD and ThiS. Ubiquitin, MoaD, and ThiS are all structurally related proteins whose C-termini are activated through adenylation by homologous E1-like enzymes. s2T biosynthesis may share similar chemistry with Moco and thiamin synthesis. In Saccharomyces cerevisiae, Urm1 and Uba4 function as part of a ubl protein conjugation system, though they have sequence homology to bacterial sulfur-transfer enzymes and the ability to function in sulfur transfer.
